Cell cycle organisation > DNA replication > maturation > ribonuclease H2 complex
Actinidia chinensis, MapMan bin assignment (PLAZA 5.0)

Identifier: 13.2.4.1
Parent bin: Cell cycle organisation > DNA replication > maturation
Child terms with annotated genes: Cell cycle organisation > DNA replication > maturation > ribonuclease H2 complex > subunit A (1); Cell cycle organisation > DNA replication > maturation > ribonuclease H2 complex > subunit B (1); Cell cycle organisation > DNA replication > maturation > ribonuclease H2 complex > subunit C (1)

Cell cycle organisation > DNA replication > maturation > ribonuclease H2 complex > subunit A (1):
- Actinidia34728

Cell cycle organisation > DNA replication > maturation > ribonuclease H2 complex > subunit B (1):
Actinidia29333

Cell cycle organisation > DNA replication > maturation > ribonuclease H2 complex > subunit C (1):
Actinidia22388
